Organism: Vibrio cincinnatiensis DSM 19608. Proteins placed by automatic annotation (unreviewed entries).

Sub-pathway: iminoaspartate from L-aspartate (oxidase route)
Step 1 of 1: L-aspartate oxidase (EC 1.4.3.16). Genes: SAMN02745782_01595 (A0A1T4P7R9)
  L-aspartate + O2 = iminosuccinate + H2O2 [RHEA:25876]

Sub-pathway: nicotinate D-ribonucleotide from nicotinate
Step 1 of 1: nicotinate phosphoribosyltransferase (EC 6.3.4.21). Genes: pncB (SAMN02745782_01444, A0A1T4NSA5)
  5-phospho-alpha-D-ribose 1-diphosphate + nicotinate + ATP + H2O = nicotinate beta-D-ribonucleotide + ADP + phosphate + diphosphate [RHEA:36163]

Sub-pathway: deamido-NAD(+) from nicotinate D-ribonucleotide
Step 1 of 1: nicotinate-nucleotide adenylyltransferase (EC 2.7.7.18). Genes: SAMN02745782_02045 (A0A1T4Q8W6)
  nicotinate beta-D-ribonucleotide + ATP + H(+) = deamido-NAD(+) + diphosphate [RHEA:22860]

Sub-pathway: NAD(+) from deamido-NAD(+) (ammonia route)
Step 1 of 1: NAD(+) synthase (EC 6.3.1.5). Genes: nadE (SAMN02745782_02044, A0A1T4Q8J8)
  deamido-NAD(+) + NH4(+) + ATP = AMP + diphosphate + NAD(+) + H(+) [RHEA:21188]

Sub-pathway: quinolinate from iminoaspartate
Step 1 of 1: quinolinate synthase (EC 2.5.1.72). Genes: nadA (SAMN02745782_00025, A0A1T4K675)
  iminosuccinate + dihydroxyacetone phosphate = quinolinate + phosphate + 2 H2O + H(+) [RHEA:25888]

Not placed at a step:
Other members. Genes: SAMN02745782_01635 (A0A1T4PB38)

Pathway: NAD(+) biosynthesis (cofactor biosynthesis) in Vibrio cincinnatiensis DSM 19608.
